A KEGG organism pathway
Organism: Hirundo rustica (Barn swallow) (Eukaryotes > Animals > Birds > Passeriformes)
Derived from the reference map by orthology, which does not show that the pathway is active here.

Reaction sequence 1
1) beta-D-Glucose 6-phosphate => D-Glucono-1,5-lactone 6-phosphate. beta-D-Glucose 6-phosphate + NADP+ <=> D-Glucono-1,5-lactone 6-phosphate + NADPH + H+ (R02736, EC 1.1.1.363, 1.1.1.49). Catalysed by hexose-6-phosphate dehydrogenase: H6PD (120762391).
2) D-Glucono-1,5-lactone 6-phosphate => 6-Phospho-D-gluconate. D-Glucono-1,5-lactone 6-phosphate + H2O <=> 6-Phospho-D-gluconate (R02035, EC 3.1.1.31). Catalysed by hexose-6-phosphate dehydrogenase: H6PD.
3) 6-Phospho-D-gluconate => D-Ribulose 5-phosphate. 6-Phospho-D-gluconate + NADP+ <=> D-Ribulose 5-phosphate + CO2 + NADPH + H+ (R01528, EC 1.1.1.44). Catalysed by 6-phosphogluconate dehydrogenase: PGD (120762300). Alternatively: 6-Phospho-D-gluconate + NAD+ <=> D-Ribulose 5-phosphate + CO2 + NADH + H+ (R10221, EC 1.1.1.343). Catalysed by 6-phosphogluconate dehydrogenase: PGD.
4) D-Ribulose 5-phosphate <=> D-Xylulose 5-phosphate (R01529, EC 5.1.3.1). Catalysed by ribulose-phosphate 3-epimerase: RPE (120754867).
5) From the product of step 3: D-Ribulose 5-phosphate <=> D-Ribose 5-phosphate. D-Ribose 5-phosphate <=> D-Ribulose 5-phosphate (R01056, EC 5.3.1.6). Catalysed by ribose 5-phosphate isomerase A: RPIA (120752959).
6) D-Ribose 5-phosphate + D-Xylulose 5-phosphate <=> Sedoheptulose 7-phosphate + D-Glyceraldehyde 3-phosphate. Sedoheptulose 7-phosphate + D-Glyceraldehyde 3-phosphate <=> D-Ribose 5-phosphate + D-Xylulose 5-phosphate (R01641, EC 2.2.1.1). Catalysed by transketolase: TKT (120758139).
7) Sedoheptulose 7-phosphate + D-Glyceraldehyde 3-phosphate <=> D-Erythrose 4-phosphate + D-Fructose 6-phosphate (R08575, EC 2.2.1.2). Catalysed by transaldolase: TALDO1 (120753754).
8) D-Erythrose 4-phosphate + D-Xylulose 5-phosphate <=> D-Fructose 6-phosphate + D-Glyceraldehyde 3-phosphate. D-Fructose 6-phosphate + D-Glyceraldehyde 3-phosphate <=> D-Erythrose 4-phosphate + D-Xylulose 5-phosphate (R01067, EC 2.2.1.1). Catalysed by transketolase: TKT.
9) D-Fructose 6-phosphate <=> alpha-D-Glucose 6-phosphate. alpha-D-Glucose 6-phosphate <=> D-Fructose 6-phosphate (R13199, EC 5.3.1.9). Catalysed by glucose-6-phosphate isomerase: GPI (120757614).
10) alpha-D-Glucose 6-phosphate <=> beta-D-Glucose 6-phosphate (R02739, EC 5.3.1.9). Catalysed by glucose-6-phosphate isomerase: GPI.

Further reactions
D-Fructose 6-phosphate => D-Fructose 1,6-bisphosphate. ATP + D-Fructose 6-phosphate <=> ADP + D-Fructose 1,6-bisphosphate (R00756, EC 2.7.1.11). Catalysed by 6-phosphofructokinase 1: PFKP (120750150), PFKL (120757318), PFKM (120764450).
D-Fructose 1,6-bisphosphate <=> D-Glyceraldehyde 3-phosphate. D-Fructose 1,6-bisphosphate <=> Glycerone phosphate + D-Glyceraldehyde 3-phosphate (R01068, EC 4.1.2.13). Catalysed by fructose-bisphosphate aldolase, class I: ALDOC (120761486).
D-Ribose 5-phosphate <=> 5-Phospho-alpha-D-ribose 1-diphosphate. ATP + D-Ribose 5-phosphate <=> AMP + 5-Phospho-alpha-D-ribose 1-diphosphate (R01049, EC 2.7.6.1). Catalysed by ribose-phosphate pyrophosphokinase: PRPS2 (120748579), PRPS1 (120762001).
D-Fructose 1,6-bisphosphate => D-Fructose 6-phosphate. D-Fructose 1,6-bisphosphate + H2O <=> D-Fructose 6-phosphate + Orthophosphate (R00762, EC 3.1.3.11). Catalysed by fructose-1,6-bisphosphatase I: 120765176, 120765886.
alpha-D-Glucose 6-phosphate <=> beta-D-Fructose 6-phosphate (R02740, EC 5.3.1.9). Catalysed by glucose-6-phosphate isomerase: GPI.
D-Gluconic acid => 6-Phospho-D-gluconate. ATP + D-Gluconic acid <=> ADP + 6-Phospho-D-gluconate (R01737, EC 2.7.1.12). Catalysed by gluconokinase: IDNK (120765726).
D-Glycerate => 2-Phospho-D-glycerate. D-Glycerate + ATP <=> 2-Phospho-D-glycerate + ADP (R08572, EC 2.7.1.165). Catalysed by glycerate 2-kinase: GLYCTK (120758402).
D-Glucono-1,5-lactone => D-Gluconic acid. D-Glucono-1,5-lactone + H2O <=> D-Gluconic acid (R01519, EC 3.1.1.17). Catalysed by gluconolactonase: 120748513.
D-Ribose <=> D-Ribose 5-phosphate. ATP + D-Ribose <=> ADP + D-Ribose 5-phosphate (R01051, EC 2.7.1.15). Catalysed by ribokinase: RBKS (120749984).
alpha-D-Ribose 1-phosphate <=> D-Ribose 5-phosphate (R01057, EC 5.4.2.2, 5.4.2.7). Catalysed by phosphoglucomutase: PGM1 (120756770); phosphoglucomutase / phosphopentomutase: PGM2 (120753419).
Sedoheptulose => Sedoheptulose 7-phosphate. ATP + Sedoheptulose <=> ADP + Sedoheptulose 7-phosphate (R01844, EC 2.7.1.14). Catalysed by sedoheptulokinase: SHPK (120761464).
2-Deoxy-D-ribose 1-phosphate <=> 2-Deoxy-D-ribose 5-phosphate (R02749, EC 5.4.2.7). Catalysed by phosphoglucomutase / phosphopentomutase: PGM2.
2-Deoxy-D-ribose 5-phosphate <=> D-Glyceraldehyde 3-phosphate. 2-Deoxy-D-ribose 5-phosphate <=> D-Glyceraldehyde 3-phosphate + Acetaldehyde (R01066, EC 4.1.2.4). Catalysed by deoxyribose-phosphate aldolase: DERA (120752373).
Deoxyribose <=> 2-Deoxy-D-ribose 5-phosphate. 2-Deoxy-D-ribose 5-phosphate + ADP <=> Deoxyribose + ATP (R02750, EC 2.7.1.15). Catalysed by ribokinase: RBKS.

The pathway described above: Pentose phosphate pathway - Hirundo rustica (Barn swallow)
KEGG pathway hrt00030
Class: Metabolism > Carbohydrate metabolism

Modules complete in this genome
Pentose phosphate pathway (Pentose phosphate cycle) (M00004)
PRPP biosynthesis, ribose-5P => PRPP (M00005)
Pentose phosphate pathway, oxidative phase, glucose-6P => ribulose-5P (M00006)
Pentose phosphate pathway, non-oxidative phase, fructose-6P => ribose-5P (M00007)
